7,8-dihydroneopterin triphosphate biosynthesis in Pelagicoccus albus

Class: Cofactor biosynthesis. Proteins placed by automatic annotation (unreviewed entries).

Sub-pathway: 7,8-dihydroneopterin triphosphate from GTP
Step 1 of 1: GTP cyclohydrolase I (EC 3.5.4.16). Genes: folE2 (H5P27_03120, A0A7X1B3M1)
  GTP + H2O = 7,8-dihydroneopterin 3'-triphosphate + formate + H(+) [RHEA:17473]
